Pathway: Phenylalanine, tyrosine and tryptophan biosynthesis - Natronorubrum bangense
KEGG pathway nbg00400
Organism: Natronorubrum bangense (Prokaryotes > Archaea > Methanobacteriota > Natronorubrum)
Genes are placed on KEGG's reference pathway by orthology. The organism may not use every step.
Class: Metabolism > Amino acid metabolism

## Tryptophan biosynthesis, chorismate => tryptophan (module M00023, complete in this genome)
1. Chorismate => Anthranilate. Chorismate + Ammonia <=> Anthranilate + Pyruvate + H2O (R00985, EC 4.1.3.27). Catalysed by anthranilate synthase component I: DV706_01030, DV706_16240, trpE (DV706_00060), trpE (DV706_17210); anthranilate synthase component II: DV706_16235, DV706_17215, DV706_00055, DV706_01035. Alternatively: Chorismate + L-Glutamine <=> Anthranilate + Pyruvate + L-Glutamate (R00986, EC 4.1.3.27). Catalysed by anthranilate synthase component I: DV706_01030, DV706_16240, trpE; anthranilate synthase component II: DV706_16235, DV706_17215, DV706_00055, DV706_01035.
2. Anthranilate <=> N-(5-Phospho-D-ribosyl)anthranilate. N-(5-Phospho-D-ribosyl)anthranilate + Diphosphate <=> Anthranilate + 5-Phospho-alpha-D-ribose 1-diphosphate (R01073, EC 2.4.2.18). Catalysed by anthranilate phosphoribosyltransferase: trpD (DV706_00070), trpD (DV706_17200), DV706_08650.
3. N-(5-Phospho-D-ribosyl)anthranilate <=> 1-(2-Carboxyphenylamino)-1-deoxy-D-ribulose 5-phosphate (R03509, EC 5.3.1.24). Catalysed by phosphoribosylanthranilate isomerase: DV706_00065, DV706_17205.
4. 1-(2-Carboxyphenylamino)-1-deoxy-D-ribulose 5-phosphate <=> Indoleglycerol phosphate. 1-(2-Carboxyphenylamino)-1-deoxy-D-ribulose 5-phosphate <=> Indoleglycerol phosphate + CO2 + H2O (R03508, EC 4.1.1.48). Catalysed by indole-3-glycerol phosphate synthase: DV706_03230.
5. Indoleglycerol phosphate <=> L-Tryptophan. L-Serine + Indoleglycerol phosphate <=> L-Tryptophan + D-Glyceraldehyde 3-phosphate + H2O (R02722, EC 4.2.1.20). Catalysed by tryptophan synthase alpha chain: DV706_03240; tryptophan synthase beta chain: trpB (DV706_03235), trpB (DV706_09210).

## Shikimate pathway, phosphoenolpyruvate + erythrose-4P => chorismate (module M00022, partly present)
1. Phosphoenolpyruvate + D-Erythrose 4-phosphate => 2-Dehydro-3-deoxy-D-arabino-heptonate 7-phosphate. Reaction R01826. No gene is listed for this step.
2. 2-Dehydro-3-deoxy-D-arabino-heptonate 7-phosphate => 3-Dehydroquinate. Reaction R03083. No gene is listed for this step.
3. 3-Dehydroquinate <=> 3-Dehydroshikimate. 3-Dehydroquinate <=> 3-Dehydroshikimate + H2O (R03084, EC 4.2.1.10). Catalysed by 3-dehydroquinate dehydratase I: DV706_03285.
4. 3-Dehydroshikimate <=> Shikimate. Shikimate + NADP+ <=> 3-Dehydroshikimate + NADPH + H+ (R02413, EC 1.1.1.25). Catalysed by shikimate dehydrogenase: DV706_16250, DV706_01020.
5. Shikimate => Shikimate 3-phosphate. ATP + Shikimate <=> ADP + Shikimate 3-phosphate (R02412, EC 2.7.1.71). Catalysed by shikimate kinase: DV706_19650.
6. Shikimate 3-phosphate <=> 5-O-(1-Carboxyvinyl)-3-phosphoshikimate. Phosphoenolpyruvate + Shikimate 3-phosphate <=> Orthophosphate + 5-O-(1-Carboxyvinyl)-3-phosphoshikimate (R03460, EC 2.5.1.19). Catalysed by 3-phosphoshikimate 1-carboxyvinyltransferase: aroA (DV706_12385).
7. 5-O-(1-Carboxyvinyl)-3-phosphoshikimate => Chorismate. 5-O-(1-Carboxyvinyl)-3-phosphoshikimate <=> Chorismate + Orthophosphate (R01714, EC 4.2.3.5). Catalysed by chorismate synthase: DV706_12400.

## Phenylalanine biosynthesis, chorismate => phenylpyruvate => phenylalanine (module M00024, partly present)
1. Chorismate <=> Prephenate (R01715, EC 5.4.99.5). Catalysed by chorismate mutase: DV706_19645.
2. Prephenate => Phenylpyruvate. Prephenate <=> Phenylpyruvate + H2O + CO2 (R01373, EC 4.2.1.51). Catalysed by prephenate dehydratase: DV706_07445.
3. Phenylpyruvate <=> L-Phenylalanine. L-Phenylalanine + 2-Oxoglutarate <=> Phenylpyruvate + L-Glutamate (R00694, EC 2.6.1.1, 2.6.1.9). Catalysed by aspartate aminotransferase: DV706_02390, DV706_14360, DV706_11175; histidinol-phosphate aminotransferase: DV706_14485.

## Tyrosine biosynthesis, chorismate => HPP => tyrosine (module M00025, partly present)
1. Chorismate <=> Prephenate. Reaction R01715 (DV706_19645), as in step 1 of module M00024.
2. Prephenate <=> 3-(4-Hydroxyphenyl)pyruvate. Prephenate + NAD+ <=> 3-(4-Hydroxyphenyl)pyruvate + CO2 + NADH + H+ (R01728, EC 1.3.1.12). Catalysed by prephenate dehydrogenase: DV706_12360.
3. 3-(4-Hydroxyphenyl)pyruvate <=> L-Tyrosine. L-Tyrosine + 2-Oxoglutarate <=> 3-(4-Hydroxyphenyl)pyruvate + L-Glutamate (R00734, EC 2.6.1.1, 2.6.1.9). Catalysed by aspartate aminotransferase: DV706_02390, DV706_14360, DV706_11175; histidinol-phosphate aminotransferase: DV706_14485.

## Further reactions
  L-Arogenate => L-Phenylalanine. L-Arogenate <=> L-Phenylalanine + H2O + CO2 (R00691, EC 4.2.1.51). Catalysed by prephenate dehydratase: DV706_07445.
  Indoleglycerol phosphate <=> Indole. Indoleglycerol phosphate <=> Indole + D-Glyceraldehyde 3-phosphate (R02340, EC 4.2.1.20). Catalysed by tryptophan synthase alpha chain: DV706_03240; tryptophan synthase beta chain: trpB.
  Indole => L-Tryptophan. L-Serine + Indole <=> L-Tryptophan + H2O (R00674, EC 4.2.1.20). Catalysed by tryptophan synthase alpha chain: DV706_03240; tryptophan synthase beta chain: trpB.
  6-Deoxy-5-ketofructose 1-phosphate + L-Aspartate 4-semialdehyde => 2-Amino-3,7-dideoxy-D-threo-hept-6-ulosonic acid. L-Aspartate 4-semialdehyde + 6-Deoxy-5-ketofructose 1-phosphate <=> 2-Amino-3,7-dideoxy-D-threo-hept-6-ulosonic acid + Hydroxypyruvaldehyde phosphate (R08568, EC 2.2.1.10). Catalysed by fructose-bisphosphate aldolase / 2-amino-3,7-dideoxy-D-threo-hept-6-ulosonate synthase: DV706_03245.
  2-Amino-3,7-dideoxy-D-threo-hept-6-ulosonic acid => 3-Dehydroquinate. 2-Amino-3,7-dideoxy-D-threo-hept-6-ulosonic acid + H2O + NAD+ <=> 3-Dehydroquinate + Ammonia + NADH + H+ (R08569, EC 1.4.1.24). Catalysed by 3-dehydroquinate synthase II: DV706_03270.

## Modules complete in this genome
  Tryptophan biosynthesis, chorismate => tryptophan (M00023)
